Pathway: Monobactam biosynthesis - Cronobacter dublinensis
KEGG pathway cdm00261
Organism: Cronobacter dublinensis (Prokaryotes > Bacteria > Enterobacteria > Cronobacter)
Derived from the reference map by orthology, which does not show that the pathway is active here.
Class: Metabolism > Biosynthesis of other secondary metabolites

Monobactams are beta-lactam antibiotics containing a monocyclic beta-lactam nucleus, which is structurally different from penicillin and cephalosporin core structures with another fused ring. This diagram shows biosynthesis of nocardicin A, a naturally occurring monobactam, via the pentapeptide formed by condensation of L-4-hydroxyphenylglycine (L-pHPG), L-arginine and L-serine. Other naturally occurring monobactams are also shown but the biosynthetic pathway is not yet fully characterized. Sulfazecin and other 3-aminomonobactamic acid derivatives are derived from serine or threonine, and tabtoxinine-beta-lactam is a phytotoxin. Aztreonam, a synthetic monobactam originally isolated as SQ 26,180 from Chromobacterium violaceum, is the first clinically used monobactam.

[Reactions]
  L-Aspartate => 4-Phospho-L-aspartate. ATP + L-Aspartate <=> ADP + 4-Phospho-L-aspartate (R00480, EC 2.7.2.4). Catalysed by aspartate kinase: AFK67_18560; bifunctional aspartokinase / homoserine dehydrogenase 1: thrA (AFK67_03265); bifunctional aspartokinase / homoserine dehydrogenase 2: metL (AFK67_01025).
  Sulfate => Adenylyl sulfate. ATP + Sulfate <=> Diphosphate + Adenylyl sulfate (R00529, EC 2.7.7.4). Catalysed by sulfate adenylyltransferase subunit 1: cysN (AFK67_16440); sulfate adenylyltransferase subunit 2: AFK67_16445.
  Pyruvate + L-Aspartate 4-semialdehyde => (2S,4S)-4-Hydroxy-2,3,4,5-tetrahydrodipicolinate. L-Aspartate 4-semialdehyde + Pyruvate <=> (2S,4S)-4-Hydroxy-2,3,4,5-tetrahydrodipicolinate + H2O (R10147, EC 4.3.3.7). Catalysed by 4-hydroxy-tetrahydrodipicolinate synthase: AFK67_15005, AFK67_20660.
  (2S,4S)-4-Hydroxy-2,3,4,5-tetrahydrodipicolinate => 2,3,4,5-Tetrahydrodipicolinate. 2,3,4,5-Tetrahydrodipicolinate + NAD+ + H2O <=> (2S,4S)-4-Hydroxy-2,3,4,5-tetrahydrodipicolinate + NADH + H+ (R04198, EC 1.17.1.8). Catalysed by 4-hydroxy-tetrahydrodipicolinate reductase: AFK67_03405.
  (2S,4S)-4-Hydroxy-2,3,4,5-tetrahydrodipicolinate => 2,3,4,5-Tetrahydrodipicolinate. 2,3,4,5-Tetrahydrodipicolinate + NADP+ + H2O <=> (2S,4S)-4-Hydroxy-2,3,4,5-tetrahydrodipicolinate + NADPH + H+ (R04199, EC 1.17.1.8). Catalysed by 4-hydroxy-tetrahydrodipicolinate reductase: AFK67_03405.

[Other genes on the map]
  AFK67_19290: aspartate-semialdehyde dehydrogenase [K00133; EC 1.2.1.11]

[Compounds on the reference map, across all species]
S-Adenosyl-L-methionine; Pyruvate; L-Aspartate; Sulfate; L-Arginine; L-Serine; L-Tyrosine; L-Threonine; Adenylyl sulfate; L-Aspartate 4-semialdehyde; Isonocardicin A; 3-(4-Hydroxyphenyl)pyruvate; Nocardicin E; Nocardicin A; 4-Phospho-L-aspartate; (S)-4-Hydroxymandelate; 4-Hydroxyphenylglyoxylate; 2,3,4,5-Tetrahydrodipicolinate; N-Acetyl-L-2-amino-6-oxopimelate; L-4-Hydroxyphenylglycine; SQ 26180; Nocardicin C; Isonocardicin C; Nocardicin G; (2S,4S)-4-Hydroxy-2,3,4,5-tetrahydrodipicolinate; C20911; C20912; C20913; C20914; C20915; C20916; Tabtoxin; Tabtoxinine-beta-lactam; Isotabtoxin; Tabtoxinine-delta-lactam; N1-Acetyl-tabtoxinine-beta-lactam; Sulfazecin; MM 42842; 3alpha-Hydroxy-3-aminoacylmonobactamic acid

[Related pathways]
  Alanine, aspartate and glutamate metabolism; Glycine, serine and threonine metabolism; Lysine biosynthesis; Phenylalanine, tyrosine and tryptophan biosynthesis
